RNA biosynthesis > RNA polymerase II-dependent transcription > transcription initiation > TFIIh basal transcription factor complex > core module > component TFB1
Physcomitrium patens, MapMan bin assignment (PLAZA 5.0)

Identifier: 15.3.3.5.1.4
Parent bin: RNA biosynthesis > RNA polymerase II-dependent transcription > transcription initiation > TFIIh basal transcription factor complex > core module

Genes assigned to this bin (1):
- LOC112277742 (general transcription and DNA repair factor IIH subunit TFB1-1)
